Organism: Secale cereale
Source: MapMan bin assignment (PLAZA 5.0)

Complexes (68):
GWHGASIY022624, GWHGASIY030710, GWHGASIY040288, GWHGASIY007934, GWHGASIY007129, GWHGASIY008252, GWHGASIY028568, GWHGASIY016797, GWHGASIY039560, GWHGASIY025952, GWHGASIY004522, GWHGASIY031836, GWHGASIY006161, GWHGASIY038128, GWHGASIY042665, GWHGASIY006162, GWHGASIY022633, GWHGASIY022629, GWHGASIY042541, GWHGASIY024566, GWHGASIY029171, GWHGASIY028619, GWHGASIY029149, GWHGASIY030022, GWHGASIY018973,
GWHGASIY022634, GWHGASIY029180, GWHGASIY015000, GWHGASIY029169, GWHGASIY031723, GWHGASIY039623, GWHGASIY020936, GWHGASIY031414, GWHGASIY023387, GWHGASIY018095, GWHGASIY014526, GWHGASIY018588, GWHGASIY024568, GWHGASIY023391, GWHGASIY032500, GWHGASIY032781, GWHGASIY042323, GWHGASIY012427, GWHGASIY042908, GWHGASIY034004, GWHGASIY015584, GWHGASIY035211, GWHGASIY028573, GWHGASIY019200, GWHGASIY000445,
GWHGASIY024972, GWHGASIY037781, GWHGASIY030752, GWHGASIY043398, GWHGASIY004586, GWHGASIY028649, GWHGASIY013404, GWHGASIY039153, GWHGASIY037796, GWHGASIY035194, GWHGASIY034325, GWHGASIY014662, GWHGASIY040296, GWHGASIY007472, GWHGASIY021482, GWHGASIY013944, GWHGASIY004585, GWHGASIY009800

Regulation (7):
GWHGASIY004399, GWHGASIY006145, GWHGASIY008370, GWHGASIY010079, GWHGASIY032046, GWHGASIY039272, GWHGASIY039331

MapMan bin: Vesicle trafficking > post-Golgi trafficking > target membrane fusion
Identifier: 22.3.5
Parent bin: Vesicle trafficking > post-Golgi trafficking
Child terms with annotated genes: Vesicle trafficking > post-Golgi trafficking > target membrane fusion > membrane fusion complexes (68); Vesicle trafficking > post-Golgi trafficking > target membrane fusion > regulation (7)
